Organism: Tenebrio molitor. Proteins placed by automatic annotation (unreviewed entries).

Other members. Genes: GEV33_013590 (A0A8J6H7B7), GEV33_008864 (A0A8J6HGF3)

Pathway: protoporphyrin-IX biosynthesis (porphyrin-containing compound metabolism) in Tenebrio molitor.
